KBase model GCF_000219585.1, a genome-scale metabolic model of Nitrosomonas sp. Is79A3: subsystems with one or two reactions
The model file names no subsystems; reactions are grouped by the subsystem or pathway that their identifiers have in BiGG, VMH, KEGG or MetaCyc, so a group may be only a fragment of its pathway.

Cysteine Metabolism
- H2O + ATP + GTP + Sulfate <=> Phosphate + PPi + GDP + H+ + APS in the cytosol. Sulfate adenyltransferase, encoded by NIT79A3_RS08770 and NIT79A3_RS08765 and NIT79A3_RS16705 and NIT79A3_RS16710.
- H2S2O3 + O-Acetyl-L-serine + trdrd => Acetate + H+ + Sulfite + L-Cysteine + trdox in the cytosol. O3-acetyl-L-serine:thiosulfate 2-amino-2-carboxyethyltransferase (reducing, L-cysteine-forming) (EC 2.5.1.47, 2.5.1.49), encoded by NIT79A3_RS16770.

Methane metabolism
- ATP + D-fructose-6-phosphate <=> ADP + H+ + D-fructose-1,6-bisphosphate in the cytosol. ATP:D-fructose-6-phosphate 1-phosphotransferase (EC 2.7.1.11), encoded by NIT79A3_RS01175.
- D-fructose-1,6-bisphosphate <=> Glycerone-phosphate + Glyceraldehyde3-phosphate in the cytosol. D-fructose-1,6-bisphosphate D-glyceraldehyde-3-phosphate-lyase (glycerone-phosphate-forming) (EC 4.1.2.13), encoded by NIT79A3_RS02245 or NIT79A3_RS10870.

glycerol-3-phosphate to cytochrome bo oxidase electron transfer
- Glycerol-3-phosphate + Ubiquinone-8 => Glycerone-phosphate + Ubiquinol-8 in the cytosol. sn-glycerol 3-phosphate:ubiquinone-8 oxidoreductase (EC 1.1.5.3, 1.1.99.5), encoded by NIT79A3_RS15560.
- Glycerol-3-phosphate + 2-Demethylmenaquinone 8 => Glycerone-phosphate + 2-Demethylmenaquinol 8 in the cytosol. anaerobic glycerol-3-phosphate dehydrogenase (EC 1.1.5.3, 1.1.99.5), encoded by NIT79A3_RS15560.

(aminomethyl)phosphonate degradation
- H2O + PPi => 2 Phosphate + H+ in the cytosol. diphosphate phosphohydrolase (EC 3.6.1.1), encoded by NIT79A3_RS05585.

Taurine and hypotaurine metabolism
- ATP + Acetate <=> ADP + Acetylphosphate in the cytosol. ATP:acetate phosphotransferase (EC 2.7.2.1, 2.7.2.15), encoded by NIT79A3_RS00175.

Transport, Vacuolar
- H2O [cytosol] => H2O [extracellular space]. H2Ot5, no gene assigned.
- L-Glutamate [extracellular space] + H+ [extracellular space] <=> L-Glutamate [cytosol] + H+ [cytosol]. GLUt2, encoded by NIT79A3_RS10145.

Inositol phosphate metabolism
- H2O + Inositol 1-phosphate => Phosphate + L-Inositol in the cytosol. 1D-myo-Inositol 1-phosphate phosphohydrolase (EC 3.1.3.25), encoded by NIT79A3_RS02285 and NIT79A3_RS16870.
- H2O + Inositol 4-phosphate => Phosphate + L-Inositol in the cytosol. 1D-myo-Inositol 4-phosphate phosphohydrolase (EC 3.1.3.25), encoded by NIT79A3_RS02285 and NIT79A3_RS16870.

Purine and Pyrimidine Biosynthesis
- S-Dihydroorotate + Menaquinone 8 => Orotate + Menaquinol 8 in the cytosol. dihydroorotic acid (menaquinone-8) (EC 1.3.3.1), encoded by NIT79A3_RS16930.

Starch and sucrose metabolism
- Phosphate + Sucrose <=> D-Fructose + Glucose-1-phosphate in the cytosol. sucrose:phosphate alpha-D-glucosyltransferase (EC 2.4.1.7), encoded by NIT79A3_RS12320.
- ATP + Glucose-1-phosphate <=> PPi + ADPglucose in the cytosol. ATP:alpha-D-glucose-1-phosphate adenylyltransferase (EC 2.7.7.27), encoded by NIT79A3_RS15015.

poly(ribitol phosphate) wall teichoic acid biosynthesis I (B. subtilis)
- UDP-N-acetyl-D-mannosamine + Undecaprenyl diphospho N-acetyl-glucosamine <=> UDP + N-Acetyl-beta-D-mannosaminyl-1,4-N-acetyl-D- glucosaminyldiphosphoundecaprenol in the cytosol. UDP-N-acetyl-D-mannosamine:N-acetyl-beta-D-glucosaminyldiphosphoundecaprenol beta-1,4-N-acetylmannosaminyltransferase (EC 2.4.1.187), encoded by NIT79A3_RS06025.

Nitrogen metabolism
- H2O + NO + Oxidized azurin <=> 2 H+ + Nitrite + Reduced azurin in the cytosol. nitric-oxide:oxidized azurin oxidoreductase (EC 1.7.2.1), encoded by NIT79A3_RS11515.
- H+ + H2CO3 <=> H2O + CO2 in the cytosol. carbonate hydro-lyase (carbon-dioxide-forming) (EC 4.2.1.1), encoded by NIT79A3_RS10525 and NIT79A3_RS10480 and NIT79A3_RS09615 and NIT79A3_RS09155.

glycerol degradation I
- Glycerol [cytosol] <=> Glycerol [extracellular space]. glycerol transport in/out via diffusion reversible, encoded by NIT79A3_RS12450.

Teichoic acid biosynthesis
- Isopentenyldiphosphate + all-trans-Hexaprenyl diphosphate => PPi + H+ + all-trans-Heptaprenyl diphosphate in the cytosol. trans-hexaprenyltranstransferase (EC 2.5.1.-, 2.5.1.30), encoded by NIT79A3_RS11715.

superpathway of phospholipid biosynthesis I (bacteria)
- Glycerol-3-phosphate + strcoa => CoA + 1-octadecanoyl-sn-glycerol 3-phosphate in the cytosol. acyl-CoA:sn-glycerol-3-phosphate 1-O-acyltransferase (EC 2.3.1.15), encoded by NIT79A3_RS01750 and NIT79A3_RS15495.

Peptidoglycan Metabolism
- ATP + NH3 + Undecaprenyl-diphospho-N-acetylmuramoyl-(N-acetylglucosamine)-L-alanyl-D-glutamyl-L-lysyl-D-alanyl-D-alanine => ADP + Phosphate + H+ + Undecaprenyl-diphospho-N-acetylmuramoyl-(N-acetylglucosamine)-L-alanyl-D-glutaminyl-L-lysyl-D-alanyl-D-alanine in the cytosol. Undecaprenyl-diphospho-N-acetylmuramoyl-(N-acetylglucosamine)- (EC 6.3.1.2), encoded by NIT79A3_RS11655.

Pentose and glucuronate interconversions
- UTP + Glucose-1-phosphate <=> PPi + UDP-glucose in the cytosol. UTP:alpha-D-glucose-1-phosphate uridylyltransferase (EC 2.7.7.9), encoded by NIT79A3_RS08750 and NIT79A3_RS00235.

Galactose metabolism
- ATP + D-Tagatose 6-phosphate <=> ADP + H+ + D-Tagatose 1,6-biphosphate in the cytosol. ATP:D-tagatose-6-phosphate 1-phosphotransferase (EC 2.7.1.11, 2.7.1.144, 2.7.1.56), encoded by NIT79A3_RS01175.
- UDP-glucose <=> UDP-galactose in the cytosol. UDPglucose 4-epimerase (EC 5.1.3.2), encoded by NIT79A3_RS08755.

superoxide radicals degradation
- 2 H+ + 2 O2- => O2 + H2O2 in the cytosol. Superoxide:superoxide oxidoreductase (EC 1.15.1.1), encoded by NIT79A3_RS09810.

superpathway of chorismate metabolism
- H2O + GTP => Formate + H+ + 7,8-Dihydroneopterin 3'-triphosphate in the cytosol. GTP 7,8-8,9-dihydrolase (EC 3.5.4.16), encoded by NIT79A3_RS15855.
- 1-4-Dihydroxy-2-naphthoate + Farnesylfarnesylgeraniol => CO2 + PPi + 2-Demethylmenaquinol 8 in the cytosol. 1,4-dihydroxy-2-naphthoate octaprenyltransferase (EC 2.5.1.74), no gene assigned.

Citric Acid Cycle
- Fumarate + Menaquinol 8 <=> Succinate + Menaquinone 8 in the cytosol. fumarate reductase (EC 1.3.99.1), encoded by NIT79A3_RS12510 or (NIT79A3_RS12505 and NIT79A3_RS12500) or (NIT79A3_RS12510 and NIT79A3_RS04195).
- Fumarate + 2-Demethylmenaquinol 8 <=> Succinate + 2-Demethylmenaquinone 8 in the cytosol. fumarate reductase (EC 1.3.99.1), encoded by NIT79A3_RS12510 or (NIT79A3_RS12505 and NIT79A3_RS12500) or (NIT79A3_RS12510 and NIT79A3_RS04195).

Oxidoreduction of electron transfer metabolites
- NADH [cytosol] + 4.5 H+ [cytosol] + Ubiquinone-8 [cytosol] <=> NAD [cytosol] + 3.5 H+ [extracellular space] + Ubiquinol-8 [cytosol]. NADH dehydrogenase (ubiquinone-8 & 3.5 protons) (EC 1.6.5.3), encoded by NIT79A3_RS14445 and NIT79A3_RS07945 and NIT79A3_RS14455 and NIT79A3_RS14470 and NIT79A3_RS14430 and NIT79A3_RS14435 and NIT79A3_RS14465 and NIT79A3_RS14415 and NIT79A3_RS07955 and NIT79A3_RS14450 and NIT79A3_RS14440 and NIT79A3_RS07965 and NIT79A3_RS07950 and NIT79A3_RS14405 and NIT79A3_RS14410 and NIT79A3_RS14425 and NIT79A3_RS14420 and NIT79A3_RS14460.

rubber biosynthesis
- Isopentenyldiphosphate + Farnesyldiphosphate => PPi + H+ + trans,trans,cis-Geranylgeranyl diphosphate in the cytosol. Farnesyl diphosphate:Isopentenyl diphosphate farnesyl cistransferase (EC 2.5.1.-), encoded by NIT79A3_RS17155.

Lipids
- NADH + H+ + (2E)-Hexadecenoyl-CoA => NAD + Palmitoyl-CoA in the cytosol. acyl-CoA dehydrogenase (hexadecanoyl-CoA), encoded by NIT79A3_RS06430.

D-Glutamine and D-glutamate metabolism
- ATP + L-Alanine + UDP-MurNAc => ADP + Phosphate + H+ + UDP-N-acetylmuramoyl-L-alanine in the cytosol. UDP-N-acetylmuramate:L-alanine ligase (ADP-forming) (EC 6.3.2.8), encoded by NIT79A3_RS17475.
- ATP + D-Glutamate + UDP-N-acetylmuramoyl-L-alanine => ADP + Phosphate + H+ + UDP-N-acetylmuramoyl-L-alanyl-D-glutamate in the cytosol. UDP-N-acetylmuramoyl-L-alanine:D-glutamate ligase(ADP-forming) (EC 6.3.2.9), encoded by NIT79A3_RS17460.

Phenylalanine metabolism
- NAD + 4 H+ + (3S)-3-Hydroxyadipyl-CoA <=> NADH + 3-Oxoadipyl-CoA in the cytosol. (S)-3-hydroxyacyl-CoA:NAD+ oxidoreductase (EC 1.1.1.157, 1.1.1.35), encoded by NIT79A3_RS14710.
- 2-Oxoglutarate + L-Phenylalanine <=> L-Glutamate + Phenylpyruvate in the cytosol. L-Phenylalanine:2-oxoglutarate aminotransferase (EC 2.6.1.1, 2.6.1.5, 2.6.1.57), encoded by NIT79A3_RS13980 and NIT79A3_RS05205.

heterolactic fermentation
- NAD + 6-Phospho-D-gluconate <=> NADH + CO2 + D-Ribulose5-phosphate in the cytosol. rxn11040 (EC 1.1.1.343, 1.1.1.44), encoded by NIT79A3_RS12395 and NIT79A3_RS00145.

ATP biosynthesis
- ADP [cytosol] + Phosphate [cytosol] + 4 H+ [extracellular space] <=> H2O [cytosol] + ATP [cytosol] + 3 H+ [cytosol]. F(1)-ATPase (EC 3.6.3.14, 7.1.2.2), encoded by NIT79A3_RS00225 and NIT79A3_RS01820 and NIT79A3_RS01815 and NIT79A3_RS01830 and NIT79A3_RS01825 and NIT79A3_RS01835.

adenosylcobalamin biosynthesis II (aerobic)
- S-Adenosyl-L-methionine + UroporphyrinogenIII <=> S-Adenosyl-homocysteine + H+ + Precorrin 1 in the cytosol. S-adenosyl-L-methionine:uroporphyrinogen-III C-methyltransferase (EC 2.1.1.107), encoded by NIT79A3_RS03030.
- S-Adenosyl-L-methionine + Precorrin 1 <=> S-Adenosyl-homocysteine + Precorrin 2 in the cytosol. S-adenosyl-L-methionine:precorrin-1 C-methyltransferase (EC 2.1.1.107), encoded by NIT79A3_RS03030.

Butanoate metabolism
- ATP + CoA + Acetoacetate => PPi + AMP + H+ + Acetoacetyl-CoA in the cytosol. Acetoacetate:CoA ligase (AMP-forming) (EC 6.2.1.16), encoded by NIT79A3_RS08095 and NIT79A3_RS08595 and NIT79A3_RS14805.

aerobic respiration I (cytochrome c)
- NADH + H+ + Ubiquinone-8 => NAD + Ubiquinol-8 in the cytosol. dihydronicotinamide adenine dinucleotide-coenzyme Q reductase (EC 1.6.5.2, 1.6.5.3, 1.6.5.9), encoded by NIT79A3_RS11495.
- Succinate + Ubiquinone-8 <=> Fumarate + Ubiquinol-8 in the cytosol. fumarate reductase complex (i.e. FRD, involved in anaerobic respiration, repressed in aerobic respiration) (EC 1.3.5.1, 1.3.99.1), encoded by NIT79A3_RS12510 or (NIT79A3_RS12505 and NIT79A3_RS12500) or (NIT79A3_RS12510 and NIT79A3_RS04195).

ophiobolin F biosynthesis
- Isopentenyldiphosphate + Geranylgeranyl diphosphate => PPi + H+ + pendp in the cytosol. geranylgeranyl-diphosphate:isopentenyl-diphosphate transtransferase (EC 2.5.1.81), encoded by NIT79A3_RS11715.

enterobacterial common antigen biosynthesis
- UDP-N-acetylglucosamine + Undecaprenylphosphate <=> UMP + Undecaprenyl diphospho N-acetyl-glucosamine in the cytosol. UDP-N-acetyl-D-glucosamine:undecaprenyl-phosphate N-acetyl-D-glucosamine phosphotransferase (EC 2.7.8.33), encoded by NIT79A3_RS03335.

Quinone Biosynthesis
- Isopentenyldiphosphate + pendp => PPi + H+ + all-trans-Hexaprenyl diphosphate in the cytosol. PPTT (EC 2.5.1.-, 2.5.1.33), encoded by NIT79A3_RS11715.

Selenocompound metabolism
- H2O + ATP + Selenide <=> Phosphate + AMP + 2 H+ + Selenophosphate in the cytosol. ATP:selenide, water phosphotransferase (EC 2.7.9.3), encoded by NIT79A3_RS02525.

pyruvate fermentation to hexanol (engineered)
- NADH + H+ + (2E)-Hexenoyl-CoA => NAD + Hexanoyl-CoA in the cytosol. trans-2-hexenoyl-CoA  reductase (NAD+) (EC 1.3.1.44), encoded by NIT79A3_RS06430.

pyruvate to cytochrome bo oxidase electron transfer
- H2O + Pyruvate + Ubiquinone-8 => CO2 + Acetate + Ubiquinol-8 in the cytosol. pyruvic (cytochrome b1) dehydrogenase (EC 1.2.2.2, 1.2.5.1), encoded by NIT79A3_RS13060.

long-chain fatty acid activation
- ATP + CoA + ocdca => PPi + AMP + H+ + strcoa in the cytosol. acyl-coenzyme A ligase (EC 6.2.1.3), encoded by NIT79A3_RS08095 and NIT79A3_RS08595 and NIT79A3_RS14805.
- ATP + CoA + Myristic acid => PPi + AMP + H+ + Myristoyl-CoA in the cytosol. acyl-coenzyme A ligase (EC 6.2.1.3), encoded by NIT79A3_RS08095 and NIT79A3_RS08595 and NIT79A3_RS14805.

Valine, leucine, and isoleucine metabolism
- NAD + 3-Hydroxyisobutyrate <=> NADH + H+ + 3-Oxo-2-methylpropanoate in the cytosol. 3-Hydroxy-2-methylpropanoate:NAD+ oxidoreductase (EC 1.1.1.31), encoded by NIT79A3_RS14710.
- NAD + 2-Isopropylmalate => NADH + CO2 + 4MOP in the cytosol. 3-isopropylmalate dehydrogenase, no gene assigned.

Carbon fixation pathways in prokaryotes
- Fumarate + FADH2 => FAD + Succinate + H+ in the cytosol. Succinate:(acceptor) oxidoreductase (EC 1.3.99.1), encoded by NIT79A3_RS12500 or NIT79A3_RS12505 or (NIT79A3_RS12510 and NIT79A3_RS04195).

superpathway of cytosolic glycolysis (plants), pyruvate dehydrogenase and TCA cycle
- NAD + CoA + 2-Oxoglutarate <=> NADH + CO2 + Succinyl-CoA in the cytosol. 2-Oxoglutarate dehydrogenase complex (EC 1.2.1.M9, 1.2.4.2, 1.8.1.4), encoded by NIT79A3_RS04210 or NIT79A3_RS09625 or NIT79A3_RS04215.

Channel-type facilitator
- H+ [extracellular space] + K+ [cytosol] <=> H+ [cytosol] + K+ [extracellular space]. potassium transport out via proton antiport (EC 2.A.37.-.-), encoded by NIT79A3_RS02295 or NIT79A3_RS02290.

Nucleotide Metabolism
- AMP + Triphosphate <=> ADP + PPi in the cytosol. adenylate kinase (Inorganic triphosphate), encoded by NIT79A3_RS01180.

Aminobenzoate degradation
- H2O + 4-Nitrophenyl phosphate => Phosphate + PNP in the cytosol. 4-Nitrophenyl phosphate phosphohydrolase (EC 3.1.3.1, 3.1.3.2, 3.1.3.41), encoded by NIT79A3_RS11260 and NIT79A3_RS16370 and NIT79A3_RS08490 and NIT79A3_RS14635 and NIT79A3_RS03540 and NIT79A3_RS06420 and NIT79A3_RS08785 and NIT79A3_RS17975 and NIT79A3_RS17740 and NIT79A3_RS06770 and NIT79A3_RS04720 and NIT79A3_RS08020.

superpathway of histidine, purine, and pyrimidine biosynthesis
- S-Dihydroorotate + Ubiquinone-8 => Orotate + Ubiquinol-8 in the cytosol. (S)-dihydroorotate:quinone oxidoreductase (EC 1.3.3.1, 1.3.5.2), encoded by NIT79A3_RS16930.

Transport, Outer Membrane Porin
- K+ [extracellular space] <=> K+ [cytosol]. Potassium uptake (EC 1.A.1.-.-), encoded by NIT79A3_RS17575.

sedoheptulose bisphosphate bypass
- ATP + Sedoheptulose7-phosphate <=> ADP + H+ + Sedoheptulose 1,7-bisphosphate in the cytosol. ATP:Sedoheptulose 7-phosphate 1-phosphotransferase (EC 2.7.1.11), encoded by NIT79A3_RS01175.

superpathway of purine nucleotides de novo biosynthesis II
- ATP + Formate + GAR => ADP + Phosphate + H+ + N-Formyl-GAR in the cytosol. glycinamide ribonucleotide transformylase (EC 2.1.2.-), encoded by NIT79A3_RS07720.

Benzoate degradation
- H2O + 3-oxoadipate-enol-lactone => H+ + 3-Oxoadipate in the cytosol. 4-Carboxymethylbut-3-en-4-olide enol-lactonohydrolase (EC 3.1.1.24), encoded by NIT79A3_RS09440.
- 2-Hydroxymuconate => 4-Oxalocrotonate in the cytosol. 4-oxalocrotonate tautomerase (EC 5.3.2.-, 5.3.2.6), encoded by NIT79A3_RS10625.

pentose phosphate pathway (oxidative branch) I
- NADP + D-glucose-6-phosphate <=> NADPH + H+ + 6-phospho-D-glucono-1-5-lactone in the cytosol. D-glucose-6-phosphate:NADP+ 1-oxidoreductase (EC 1.1.1.363, 1.1.1.49), encoded by NIT79A3_RS00150 and NIT79A3_RS12390.

Fatty acid activation
- ATP + CoA + octadecenoate => PPi + AMP + Octadecenoyl-CoA in the cytosol. fatty-acid--CoA ligase (octadecenoate), encoded by NIT79A3_RS08095 and NIT79A3_RS08595 and NIT79A3_RS14805.

Lipid A-core biosynthesis (E. coli K-12)
- 3 H+ + kdo2-lipid a + ADP-L-glycero-D-manno-heptose => ADP + heptosyl-kdo2-lipidA in the cytosol. heptosyltransferase I (LPS core synthesis) (EC 2.4.-.-), no gene assigned.
- ADP-L-glycero-D-manno-heptose + heptosyl-kdo2-lipidA => ADP + heptosyl-heptosyl-kdo2-lipidA in the cytosol. heptosyltransferase II (LPS core synthesis) (EC 2.-.-.-), no gene assigned.

superpathway of (Kdo)2-lipid A biosynthesis
- D-Ribulose5-phosphate => D-Arabinose5-phosphate in the cytosol. D-arabinose-5-phosphate aldose-ketose-isomerase (EC 5.3.1.13), no gene assigned.

L-isoleucine degradation I
- NAD + CoA + 3MOP => NADH + CO2 + 2-Methylbutyryl-CoA in the cytosol. (S)-3-methyl-2-oxopentanoate:NAD+ 2-oxidoreductase (CoA-methylbutanoylating) (EC 1.2.1.-, 1.2.1.25), no gene assigned.

L-leucine degradation I
- NAD + CoA + 4MOP => NADH + CO2 + Isovaleryl-CoA in the cytosol. 4-methyl-2-oxopentanoate:NAD+ oxidoreductase (CoA-mehtylpropanoylating) (EC 1.2.1.25), no gene assigned.

Fatty acid synthesis
- 15 NADPH + Acetyl-CoA + 22 H+ + 8 Malonyl-CoA => 7 H2O + 15 NADP + 9 CoA + 8 CO2 + octadecenoate in the cytosol. b-ketoacyl synthetase (n-C18:1), no gene assigned.

L-lysine biosynthesis I
- Pyruvate + L-Aspartate4-semialdehyde => 2 H2O + H+ + Dihydrodipicolinate in the cytosol. L-Aspartate-4-semialdehyde hydro-lyase (adding pyruvate and cyclizing) (EC 4.2.1.52), no gene assigned.

Transport, extracellular
- Ca2+ [extracellular space] + H+ [cytosol] => Ca2+ [cytosol] + H+ [extracellular space]. calcium transport in/out via proton antiporter (EC 2.A.19.-.-), no gene assigned.

Threonine and Lysine Metabolism
- NADPH + NH3 + 2 H+ + tetrahydrodipicolinate => NADP + meso-2,6-Diaminopimelate in the cytosol. diaminopimelate dehydrogenase, no gene assigned.